Organism: Vitrella brassicaformis. Proteins placed by automatic annotation (unreviewed entries).

Sub-pathway: N-acetyl-alpha-D-glucosamine 1-phosphate from alpha-D-glucosamine 6-phosphate (route I)
Step 2 of 2: phosphoacetylglucosamine mutase (EC 5.4.2.3). Genes: Vbra_13876 (A0A0G4EXI3)
  N-acetyl-alpha-D-glucosamine 1-phosphate = N-acetyl-D-glucosamine 6-phosphate [RHEA:23804]

Pathway: UDP-N-acetyl-alpha-D-glucosamine biosynthesis (nucleotide-sugar biosynthesis) in Vitrella brassicaformis.
